MapMan bin: Cell wall organisation > hemicellulose > arabinogalactan > biosynthesis > beta-1,6-glucuronosyltransferase
Species: Dioscorea dumetorum
Database: MapMan bin assignment (PLAZA 5.0)
Identifier: 21.2.5.1.3
Parent bin: Cell wall organisation > hemicellulose > arabinogalactan > biosynthesis

Genes assigned to this bin (2):
- DDU393G0009
- DDU693G0519
